A KEGG organism pathway
Organism: Pseudomonas mediterranea (Prokaryotes > Bacteria > other Gammaproteobacteria > Pseudomonas)
Projected from a reference pathway through KEGG orthologs, so not all of it need apply to this organism.

## Reaction sequence 1
1. L-Aspartate => Iminoaspartate. L-Aspartate + Oxygen <=> Iminoaspartate + Hydrogen peroxide (R00481, EC 1.4.3.16). Catalysed by L-aspartate oxidase: nadB (E3Z27_06990).
2. Iminoaspartate => Quinolinate. Quinolinate + 2 H2O + Orthophosphate <=> Iminoaspartate + Glycerone phosphate (R04292, EC 2.5.1.72). Catalysed by quinolinate synthase: nadA (E3Z27_22235).
3. Quinolinate => Nicotinate D-ribonucleotide. Nicotinate D-ribonucleotide + Diphosphate + CO2 <=> Quinolinate + 5-Phospho-alpha-D-ribose 1-diphosphate (R03348, EC 2.4.2.19). Catalysed by nicotinate-nucleotide pyrophosphorylase (carboxylating): E3Z27_03885.
4. Nicotinate D-ribonucleotide <=> Deamino-NAD+. ATP + Nicotinate D-ribonucleotide <=> Diphosphate + Deamino-NAD+ (R03005, EC 2.7.7.18). Catalysed by nicotinate-nucleotide adenylyltransferase: E3Z27_28285.
5. Deamino-NAD+ => NAD+. ATP + Deamino-NAD+ + Ammonia <=> AMP + Diphosphate + NAD+ (R00189, EC 6.3.1.5). Catalysed by NAD+ synthase: nadE (E3Z27_02800), nadE (E3Z27_28270).

## Reaction sequence 2
1. (R,S)-Nicotine => N-Methylmyosmine. Nicotine + 2 Ferricytochrome c <=> N-Methylmyosmine + 2 Ferrocytochrome c + 2 H+ (R11175, EC 1.4.2.2). Catalysed by nicotine dehydrogenase: E3Z27_20810.
2. N-Methylmyosmine => Pseudooxynicotine. N-Methylmyosmine + H2O <=> Pseudooxynicotine (R11176). Non-enzymatic.
3. Pseudooxynicotine => 4-Oxo-1-(3-pyridyl)-1-butanone. Pseudooxynicotine + H2O + 2 Ferricytochrome c <=> 4-Oxo-1-(3-pyridyl)-1-butanone + Methylamine + 2 Ferrocytochrome c + 2 H+ (R10103, EC 1.4.2.3). Catalysed by pseudooxynicotine dehydrogenase: E3Z27_20800.
4. 4-Oxo-1-(3-pyridyl)-1-butanone => 3-Succinoylpyridine. 4-Oxo-1-(3-pyridyl)-1-butanone + NADP+ + H2O <=> 3-Succinoylpyridine + NADPH + H+ (R10105, EC 1.2.1.83). Catalysed by 3-succinoylsemialdehyde-pyridine dehydrogenase: E3Z27_20795.
5. 3-Succinoylpyridine => 6-Hydroxy-3-succinoylpyridine. 3-Succinoylpyridine + H2O + Acceptor <=> 6-Hydroxy-3-succinoylpyridine + Reduced acceptor (R11179, EC 1.5.99.-). Catalysed by 3-succinoylpyridine monooxygenase subunit A: E3Z27_20790; 3-succinoylpyridine monooxygenase subunit C: E3Z27_20780.
6. 6-Hydroxy-3-succinoylpyridine => 2,5-Dihydroxypyridine + Succinate semialdehyde. 6-Hydroxy-3-succinoylpyridine + 2 NADH + 2 H+ + Oxygen <=> 2,5-Dihydroxypyridine + Succinate semialdehyde + 2 NAD+ + H2O (R09472, EC 1.14.13.163). Catalysed by 6-hydroxy-3-succinoylpyridine 3-monooxygenase: hspB (E3Z27_20725).

## Reaction sequence 3 (genes listed for only part of it)
1. Nicotinate => 6-Hydroxynicotinate. Reaction R09473. No gene is listed for this step.
2. 6-Hydroxynicotinate => 2,5-Dihydroxypyridine. Reaction R08764. No gene is listed for this step.
3. 2,5-Dihydroxypyridine => N-Formylmaleamic acid. 2,5-Dihydroxypyridine + Oxygen <=> N-Formylmaleamic acid (R09125, EC 1.13.11.9). Catalysed by 2,5-dihydroxypyridine 5,6-dioxygenase: E3Z27_20705.
4. N-Formylmaleamic acid => Maleamate. N-Formylmaleamic acid + H2O <=> Maleamate + Formate (R09126, EC 3.5.1.106). Catalysed by N-formylmaleamate deformylase: E3Z27_20710.
5. Maleamate => Maleic acid. Maleic acid + Ammonia <=> Maleamate + H2O (R03540, EC 3.5.1.107). Catalysed by maleamate amidohydrolase: E3Z27_20700.
6. Maleic acid <=> Fumarate (R01087, EC 5.2.1.1). Catalysed by maleate isomerase: E3Z27_20715.

## Further reactions
  Succinate semialdehyde => Succinate. Succinate semialdehyde + NAD+ + H2O <=> Succinate + NADH + H+ (R00713, EC 1.2.1.16, 1.2.1.24). Catalysed by succinate-semialdehyde dehydrogenase / glutarate-semialdehyde dehydrogenase: gabD (E3Z27_00785), E3Z27_13015, E3Z27_17340; succinate-semialdehyde dehydrogenase: E3Z27_14745.
  Succinate semialdehyde => Succinate. Succinate semialdehyde + NADP+ + H2O <=> Succinate + NADPH + H+ (R00714, EC 1.2.1.16, 1.2.1.79). Catalysed by succinate-semialdehyde dehydrogenase / glutarate-semialdehyde dehydrogenase: gabD, E3Z27_13015, E3Z27_17340; succinate-semialdehyde dehydrogenase: E3Z27_14745.
  Nicotinate D-ribonucleotide <=> Nicotinate. Nicotinate D-ribonucleotide + Diphosphate + ADP + Orthophosphate <=> Nicotinate + 5-Phospho-alpha-D-ribose 1-diphosphate + ATP + H2O + H+ (R01724, EC 6.3.4.21). Catalysed by nicotinate phosphoribosyltransferase: pncB (E3Z27_02805), pncB (E3Z27_28275).
  Nicotinate D-ribonucleotide => Nicotinate D-ribonucleoside. Nicotinate D-ribonucleotide + H2O <=> Nicotinate D-ribonucleoside + Orthophosphate (R03346, EC 3.1.3.5). Catalysed by 5'-nucleotidase: E3Z27_08595; 5'/3'-nucleotidase: surE (E3Z27_05710).
  Deamino-NAD+ => Nicotinate D-ribonucleotide. Deamino-NAD+ + H2O <=> AMP + Nicotinate D-ribonucleotide (R03004, EC 3.6.1.22, 3.6.1.9). Catalysed by NAD+ diphosphatase: nudC (E3Z27_13120); nucleoside triphosphate diphosphatase: mazG (E3Z27_21330).
  NAD+ => Nicotinamide. NAD+ + H2O <=> Nicotinamide + ADP-ribose (R00102, EC 3.2.2.5). Catalysed by NAD(P)(+) glycohydrolase toxin Tse6: E3Z27_27855.
  Nicotinamide => Nicotinate. Nicotinamide + H2O <=> Nicotinate + Ammonia (R01268, EC 3.5.1.19). Catalysed by nicotinamidase/pyrazinamidase: pncA (E3Z27_16835), E3Z27_28280.
  NAD+ => Nicotinamide D-ribonucleotide. NAD+ + H2O <=> AMP + Nicotinamide D-ribonucleotide (R00103, EC 3.6.1.22, 3.6.1.9). Catalysed by NAD+ diphosphatase: nudC; nucleoside triphosphate diphosphatase: mazG.
  Nicotinamide D-ribonucleotide <=> NAD+. ATP + Nicotinamide D-ribonucleotide <=> Diphosphate + NAD+ (R00137, EC 2.7.7.18). Catalysed by nicotinate-nucleotide adenylyltransferase: E3Z27_28285.
  NAD+ => NADP+. ATP + NAD+ <=> ADP + NADP+ (R00104, EC 2.7.1.23). Catalysed by NAD+ kinase: E3Z27_16255.
  NAD+ <=> NADP+. NADPH + NAD+ + H+ <=> NADP+ + NADH + H+ (R13176, EC 7.1.1.1). Catalysed by proton-translocating NAD(P)+ transhydrogenase subunit alpha: E3Z27_00655, E3Z27_00660; proton-translocating NAD(P)+ transhydrogenase subunit beta: E3Z27_00650.
  Nicotinamide D-ribonucleotide => Nicotinate D-ribonucleotide. Nicotinamide D-ribonucleotide + H2O <=> Nicotinate D-ribonucleotide + Ammonia (R02322, EC 3.5.1.42). Catalysed by nicotinamide-nucleotide amidase: E3Z27_05930, E3Z27_13915.
  Nicotinamide D-ribonucleotide => Nicotinamide-beta-riboside. Nicotinamide D-ribonucleotide + H2O <=> Nicotinamide-beta-riboside + Orthophosphate (R02323, EC 3.1.3.5). Catalysed by 5'-nucleotidase: E3Z27_08595; 5'/3'-nucleotidase: surE.

The pathway described above: Nicotinate and nicotinamide metabolism - Pseudomonas mediterranea
KEGG pathway pmed00760
Class: Metabolism > Metabolism of cofactors and vitamins

## Modules complete in this genome
  NAD biosynthesis, aspartate => quinolinate => NAD (M00115)
  Nicotine degradation, pyrrolidine pathway, nicotine => succinate semialdehyde (M00811)
